MapMan bin: Protein homeostasis > autophagy > phagophore expansion > ATG8-phosphatidylethanolamine conjugation system > ATG8-maturation peptidase (ATG4)
Species: Eucalyptus grandis
Database: MapMan bin assignment (PLAZA 5.0)
Identifier: 19.3.3.4.2
Parent bin: Protein homeostasis > autophagy > phagophore expansion > ATG8-phosphatidylethanolamine conjugation system

Genes assigned to this bin (1):
- LOC104426486 (cysteine protease ATG4)
